UDP-alpha-D-xylose biosynthesis in Zavarzinia compransoris

Class: Nucleotide-sugar biosynthesis. Proteins placed by automatic annotation (unreviewed entries).

Other members. Genes: DKG75_08380 (A0A317E6Y1)
